Target: Tfap4
Organism: Mus musculus (translated from human by orthology)
Identifier: A0A2R8W6R9

Regulation collected from pathway and interaction resources:
- Creb1 (Cyclic AMP-responsive element-binding protein 1) activates Tfap4 [SPIKE; PMID 20864035]
- Myc (Myc proto-oncogene protein) induces transcription of Tfap4 [KEGG, ReMap, TRRUST, DoRothEA confidence A; PMID 19270520]
- Binding partners, no direction known: Exosc8 [HuRI, IntAct; PMID 25416956, 32296183]; Traf1 [HuRI, IntAct; PMID 25416956, 32296183]